Bacterial cellulose biosynthesis in Serratia ficaria

Class: Glycan metabolism. Proteins placed by automatic annotation (unreviewed entries).

Member: cellulose synthase (UDP-forming) (EC 2.4.1.12). Genes: bcsA (SAMEA4384070_00113, A0A240A9K4)
  [(1->4)-beta-D-glucosyl](n) + UDP-alpha-D-glucose = [(1->4)-beta-D-glucosyl](n+1) + UDP + H(+) [RHEA:19929]
Other members. Genes: bcsC (SAMEA4384070_00116, A0A240AAJ9), bcsB (SAMEA4384070_00114, A0A240AB00)
